Drug metabolism - other enzymes in unclassified Paraeggerthella (metagenomic species pangenome msp_1472c)
Subsystem of Gut microbiome atlas model msp_1472c, a genome-scale metabolic model of unclassified Paraeggerthella (metagenomic species pangenome msp_1472c). It holds 6 reactions.
The model file names no subsystems; reactions are grouped by the subsystem or pathway that their identifiers have in BiGG, VMH, KEGG or MetaCyc, so a group may be only a fragment of its pathway.

1. alpha-fluoro-beta-ureidopropionic acid amidohydrolase (rxn11756), EC 3.5.1.6
   H2O + 2 H+ + 2-Fluoro-3-ureidopropionic acid → CO2 + NH3 + alpha-Fluoro-beta-alanine  (cytosol)

2. 5-fluorouridine monophosphate:diphosphate (rxn11759), EC 2.4.2.10
   PRPP + 5-FU → PPi + 5-Fluorouridine monophosphate  (cytosol)

3. 6-thioinosine 5'-monophosphate:diphosphate (rxn11765), EC 2.4.2.8
   PRPP + Mercaptopurine ⇌ PPi + 6-Thioinosine 5'-monophosphate  (cytosol)

4. 6-thioinosine 5'-monophosphate:NAD+ oxidoreductase (rxn11768), EC 1.1.1.205
   H2O + NAD + 6-Thioinosine 5'-monophosphate ⇌ NADH + H+ + 6-Thioxanthine 5'-monophosphate  (cytosol)

5. 6-methylthiopurine 5'-monophosphate ribonucleotide:diphosphate (rxn11766), EC 2.4.2.8
   PRPP + 6-Methylmercaptopurine → PPi + 6-Methylthioinosine-5'-monophosphate  (cytosol)

6. 6-thioguanosine monophosphate:diphosphate (rxn11773), EC 2.4.2.8
   PRPP + Thioguanine ⇌ PPi + 6-Thioguanosine monophosphate  (cytosol)